Organism: Erigeron canadensis
Source: MapMan bin assignment (PLAZA 5.0)

Genes assigned to this bin (1):
- ECA248G2619

MapMan bin: RNA processing > ribonuclease activities > RNA-dependent RNase P complex > component RPP30/POP2
Identifier: 16.6.3.2
Parent bin: RNA processing > ribonuclease activities > RNA-dependent RNase P complex
